ascorbate biosynthesis

Organism: Sorghum bicolor
Source: SorghumCyc 1.0.1 (computationally predicted pathway/genome database)

Reaction steps:
1. β-D-glucose-6-phosphate => fructose-6-phosphate (EC 5.3.1.9; PGLUCISOM-RXN)
   enzyme: D-xylose-proton symporter, putative, expressed, encoded by Sb03g007080.1 (SB03G007080.1), Sb03g007080.2 (SB03G007080.2), Sb03g007080.3 (SB03G007080.3), Sb03g007080.4 (SB03G007080.4), Sb03g009310.1 (SB03G009310.1), Sb03g009340.1 (SB03G009340.1), Sb03g025600.1 (SB03G025600.1), Sb03g033620.1 (SB03G033620.1), Sb01g042690.1 (SB01G042690.1), Sb02g000650.1 (SB02G000650.1), Sb02g003050.1 (SB02G003050.1), Sb02g006150.1 (SB02G006150.1), Sb02g009280.1 (SB02G009280.1), Sb02g010540.1 (SB02G010540.1), Sb01g044000.1 (SB01G044000.1), Sb01g044000.2 (SB01G044000.2), Sb01g044010.1 (SB01G044010.1), Sb02g024060.1 (SB02G024060.1), Sb02g024690.1 (SB02G024690.1), Sb02g036310.1 (SB02G036310.1), Sb02g037570.1 (SB02G037570.1), Sb02g037580.1 (SB02G037580.1), Sb02g037590.1 (SB02G037590.1), Sb01g016730.1 (SB01G016730.1), Sb0391s002020.1 (SB0391S002020.1), Sb10g002770.1 (SB10G002770.1), Sb09g007450.1 (SB09G007450.1), Sb09g021630.1 (SB09G021630.1), Sb09g021645.1 (SB09G021645.1), Sb09g022100.1 (SB09G022100.1), Sb01g050580.1 (SB01G050580.1), Sb09g028810.1 (SB09G028810.1), Sb09g028820.1 (SB09G028820.1), Sb09g028840.1 (SB09G028840.1), Sb01g029030.1 (SB01G029030.1), Sb09g029520.1 (SB09G029520.1), Sb08g016520.1 (SB08G016520.1), Sb08g016530.1 (SB08G016530.1), Sb07g004950.1 (SB07G004950.1), Sb01g031360.1 (SB01G031360.1), Sb06g000520.1 (SB06G000520.1), Sb06g015205.1 (SB06G015205.1), Sb06g018540.1 (SB06G018540.1), Sb06g018590.1 (SB06G018590.1), Sb06g018600.1 (SB06G018600.1), Sb06g018610.1 (SB06G018610.1), Sb06g018630.1 (SB06G018630.1), Sb06g021070.1 (SB06G021070.1), Sb06g022300.1 (SB06G022300.1), Sb06g023360.1 (SB06G023360.1), Sb06g033050.1 (SB06G033050.1), Sb06g033060.1 (SB06G033060.1), Sb05g003610.1 (SB05G003610.1), Sb01g050580.2 (SB01G050580.2), Sb01g034610.1 (SB01G034610.1), Sb05g023140.1 (SB05G023140.1), Sb05g025270.1 (SB05G025270.1), Sb05g025280.1 (SB05G025280.1), Sb05g025290.1 (SB05G025290.1), Sb05g025300.1 (SB05G025300.1), Sb05g025340.1 (SB05G025340.1), Sb05g025370.1 (SB05G025370.1), Sb04g004210.1 (SB04G004210.1), Sb04g010400.1 (SB04G010400.1), Sb04g023710.1 (SB04G023710.1), Sb04g036140.1 (SB04G036140.1)
   enzyme: glucose-6-phosphate isomerase, cytosolic B, putative, expressed, encoded by Sb02g027000.1 (SB02G027000.1), Sb01g006480.1 (SB01G006480.1), Sb01g006480.2 (SB01G006480.2)
   enzyme: glucose-6-phosphate isomerase, encoded by Sb10g005430.1 (SB10G005430.1), Sb07g003750.1 (SB07G003750.1), Sb06g024830.1 (SB06G024830.1), Sb04g032580.1 (SB04G032580.1)
   enzyme: N-acetyltransferase, putative, expressed, encoded by Sb04g031160.1 (SB04G031160.1), Sb04g031160.2 (SB04G031160.2)
2. fructose-6-phosphate => mannose-6-phosphate (EC 5.3.1.8; MANNPISOM-RXN)
   enzyme: mannose-6-phosphate isomerase, putative, expressed, encoded by Sb03g007380.1 (SB03G007380.1), Sb03g007380.2 (SB03G007380.2), Sb02g008440.1 (SB02G008440.1), Sb05g023560.1 (SB05G023560.1)
   enzyme: mannose-6-phosphate isomerase activity, encoded by Sb05g023565.1 (SB05G023565.1)
   enzyme: expressed protein, encoded by Sb05g025550.1 (SB05G025550.1)
3. mannose-6-phosphate => α-D-mannose 1-phosphate (EC 5.4.2.8; PHOSMANMUT-RXN)
   enzyme: phosphoglucomutase/phosphomannomutase family protein, putative, expressed, encoded by Sb02g019490.1 (SB02G019490.1), Sb02g010840.2 (SB02G010840.2), Sb02g010840.1 (SB02G010840.1)
   enzyme: phosphomannomutase, putative, expressed, encoded by Sb06g000840.1 (SB06G000840.1), Sb06g000840.2 (SB06G000840.2), Sb06g033280.1 (SB06G033280.1)
4. α-D-mannose 1-phosphate + GTP => GDP-D-mannose + diphosphate (EC 2.7.7.13; 2.7.7.13-RXN)
   enzyme: mannose-1-phosphate guanylyltransferase, encoded by Sb03g039740.1 (SB03G039740.1), Sb01g039900.2 (SB01G039900.2), Sb01g039900.1 (SB01G039900.1)
5. GDP-D-mannose => GDP-L-gulose (EC 5.1.3.-; RXN-7771)
   no enzyme is linked to this step in the database
6. GDP-L-gulose => GDP-L-galactose (EC 5.1.3.-; RXN-7772)
   no enzyme is linked to this step in the database
7. GDP-L-galactose + 2 H2O => L-galactose + GMP + phosphate (RXN-1883)
   no enzyme is linked to this step in the database
8. L-galactose + NAD+ => L-galactono-1,4-lactone + NADH (EC 1.1.1.-; RXN-1884)
   no enzyme is linked to this step in the database
9. 2 oxidized cytochrome c + L-galactono-1,4-lactone => 2 reduced cytochrome c + L-ascorbate (EC 1.3.2.3; GALACTONOLACTONE-DEHYDROGENASE-RXN)
   enzyme: L-Galactono-1,4-lactone dehydrogenase, putative, encoded by Sb05g002630.2 (SB05G002630.2), Sb05g002630.1 (SB05G002630.1)

Genes (92): Sb03g007080.1, Sb03g007080.2, Sb03g007080.3, Sb03g007080.4, Sb03g009310.1, Sb03g009340.1, Sb03g025600.1, Sb03g033620.1, Sb01g042690.1, Sb02g000650.1, Sb02g003050.1, Sb02g006150.1, Sb02g009280.1, Sb02g010540.1, Sb01g044000.1, Sb01g044000.2, Sb01g044010.1, Sb02g024060.1, Sb02g024690.1, Sb02g027000.1, Sb02g036310.1, Sb02g037570.1, Sb02g037580.1, Sb02g037590.1, Sb10g005430.1, Sb01g006480.1, Sb01g006480.2, Sb07g003750.1, Sb06g024830.1, Sb04g032580.1, Sb01g016730.1, Sb0391s002020.1, Sb10g002770.1, Sb09g007450.1, Sb09g021630.1, Sb09g021645.1, Sb09g022100.1, Sb01g050580.1, Sb09g028810.1, Sb09g028820.1, Sb09g028840.1, Sb01g029030.1, Sb09g029520.1, Sb08g016520.1, Sb08g016530.1, Sb07g004950.1, Sb01g031360.1, Sb06g000520.1, Sb06g015205.1, Sb06g018540.1, Sb06g018590.1, Sb06g018600.1, Sb06g018610.1, Sb06g018630.1, Sb06g021070.1, Sb06g022300.1, Sb06g023360.1, Sb06g033050.1, Sb06g033060.1, Sb05g003610.1, Sb01g050580.2, Sb01g034610.1, Sb05g023140.1, Sb05g025270.1, Sb05g025280.1, Sb05g025290.1, Sb05g025300.1, Sb05g025340.1, Sb05g025370.1, Sb04g004210.1, Sb04g010400.1, Sb04g023710.1, Sb04g031160.1, Sb04g031160.2, Sb04g036140.1, Sb03g007380.1, Sb03g007380.2, Sb02g008440.1, Sb05g023560.1, Sb05g023565.1, Sb05g025550.1, Sb02g019490.1, Sb02g010840.2, Sb02g010840.1, Sb06g000840.1, Sb06g000840.2, Sb06g033280.1, Sb03g039740.1, Sb01g039900.2, Sb01g039900.1, Sb05g002630.2, Sb05g002630.1

Identifier: PWY-882
Synonyms: vitamin C biosynthesis; ascorbic acid biosynthesis
Pathway class: Ascorbate Biosynthesis
Expected taxonomic range: Viridiplantae
Evidence: computational
